# Glycerolipid metabolism - Lysobacter auxotrophicus
KEGG pathway laux00561
Organism: Lysobacter auxotrophicus (Prokaryotes > Bacteria > other Gammaproteobacteria > Lysobacter)
Projected from a reference pathway through KEGG orthologs, so not all of it need apply to this organism.
Class: Metabolism > Lipid metabolism

Reactions:
  sn-Glycerol 3-phosphate => 1-Acyl-sn-glycerol 3-phosphate. sn-Glycerol 3-phosphate + Acyl-CoA <=> 1-Acyl-sn-glycerol 3-phosphate + CoA (R00851, EC 2.3.1.15). Catalysed by glycerol-3-phosphate O-acyltransferase: plsB (LA521A_01580).
  1,2-Diacyl-sn-glycerol => Triacylglycerol. Triacylglycerol + CoA <=> 1,2-Diacyl-sn-glycerol + Acyl-CoA (R02251, EC 2.3.1.20). Catalysed by wax synthase / diacylglycerol O-acyltransferase: LA521A_15350.
  1,2-Diacyl-sn-glycerol => Phosphatidate. ATP + 1,2-Diacyl-sn-glycerol <=> ADP + Phosphatidate (R02240, EC 2.7.1.107). Catalysed by diacylglycerol kinase (ATP): LA521A_08600.
  1,2-Diacyl-sn-glycerol => 1,2-Diacyl-3-alpha-D-glucosyl-sn-glycerol. UDP-glucose + 1,2-Diacyl-sn-glycerol <=> UDP + 1,2-Diacyl-3-alpha-D-glucosyl-sn-glycerol (R10850, EC 2.4.1.337). Catalysed by 1,2-diacylglycerol 3-alpha-glucosyltransferase: LA521A_19850.
  D-Glycerate => 3-Phospho-D-glycerate. ATP + D-Glycerate <=> ADP + 3-Phospho-D-glycerate (R01514, EC 2.7.1.31). Catalysed by D-glycerate 3-kinase: LA521A_29190.
  Glycerol <=> D-Glyceraldehyde. Glycerol + NADP+ <=> D-Glyceraldehyde + NADPH + H+ (R01041, EC 1.1.1.2). Catalysed by alcohol dehydrogenase (NADP+): LA521A_34210.
